EMBL GEMs Caulobacter henricii CF287: Aromatic Compounds Degradation, B Ketoadipate pathway
Organism: Caulobacter henricii CF287
16 reactions and 12 genes.
The model file names no subsystems; reactions are grouped by the subsystem or pathway that their identifiers have in BiGG, VMH, KEGG or MetaCyc, so a group may be only a fragment of its pathway.

1. 4-Coumarate:Coa Ligase (AMP-Forming) (4CMCOAS), EC 6.2.1.12
   ATP + CoA + Trans 4 Hydroxycinnamate → AMP + Diphosphate + P coumaroyl CoA C30H38N7O18P3S1  (cytosol)
   Genes: WP_035074587.1

2. Enoyl CoA hydratasealdolase (COCOAHA)
   H2O + P coumaroyl CoA C30H38N7O18P3S1 → Acetyl-CoA + 4-Hydroxybenzaldehyde  (cytosol)
   Genes: WP_035077494.1

3. 4 hydroxybenzoate NADPHoxygen oxidoreductase  3 hydroxylating (4HBHYOX), EC 1.14.13.33
   4-Hydroxybenzoate + H+ + NADPH + O2 → H2O + NADP+ + 3,4-Dihydroxybenzoate  (cytosol)
   Genes: WP_035077485.1

4. Protocatechuate 3 4 dioxygenase (PCADYOX), EC 1.13.11.3
   O2 + 3,4-Dihydroxybenzoate → 2 H+ + Cis,cis-Butadiene-1,2,4-tricarboxylate  (cytosol)
   Genes: WP_035077470.1 and WP_099052359.1

5. MUCCY kt (MUCCY_kt), EC 5.5.1.2
   H+ + Cis,cis-Butadiene-1,2,4-tricarboxylate → 4-Carboxymuconolactone  (cytosol)
   Genes: WP_035077467.1

6. 4CMLCL kt (4CMLCL_kt), EC 4.1.1.44
   H+ + 4-Carboxymuconolactone → CO2 + 5-Oxo-4,5-dihydrofuran-2-acetate  (cytosol)
   Genes: WP_035077552.1

7. 3-oxoadipate enol-lactone hydrolase (OXOAEL), EC 3.1.1.24
   H2O + 5-Oxo-4,5-dihydrofuran-2-acetate → H+ + 3-Oxoadipate  (cytosol)
   Genes: WP_035077464.1

8. Feruloyl coenzyme A synthetase  AMP forming (CAFFCOA), EC 6.2.1.12
   ATP + CoA + 3,4-Dihydroxy-trans-cinnamate → AMP + Diphosphate + Caffeoyl-CoA  (cytosol)
   Genes: WP_035074587.1

9. Enoyl CoA hydratasealdolase (CACOAHA)
   H2O + Caffeoyl-CoA → Acetyl-CoA + 3,4-dihydroxybenzaldehyde  (cytosol)
   Genes: WP_035077494.1

10. VNDH 3 (VNDH_3)
   H2O + NAD+ + 3,4-dihydroxybenzaldehyde → 2 H+ + NADH + 3,4-Dihydroxybenzoate  (cytosol)
   Genes: WP_035077490.1

11. Coniferyl alcohol dehydrogenase (COALCDH)
   NAD+ + Coniferol → H+ + NADH + Coniferyl aldehyde  (cytosol)

12. Coniferyl aldehyde dehydrogenase (COALDDH), EC 1.2.1.68
   H2O + NAD+ + Coniferyl aldehyde → 2 H+ + NADH + Ferulate  (cytosol)
   Genes: WP_035074998.1

13. Feruloyl coenzyme A synthetase  AMP forming (FERULCOAS), EC 6.2.1.34
   ATP + CoA + Ferulate → AMP + Diphosphate + Feruloyl-CoA  (cytosol)
   Genes: WP_035074587.1

14. Enoyl coa hydratasealdolase (FCOAHA), EC 4.1.2.41
   H2O + Feruloyl-CoA → Acetyl-CoA + Vanillin  (cytosol)
   Genes: WP_035077494.1

15. VanillinNAD oxidoreductase (VNDH), EC 1.2.1.67
   H2O + NAD+ + Vanillin → 2 H+ + NADH + Vanillate  (cytosol)
   Genes: WP_035077490.1

16. Vanillateoxygen oxidoreductase  demethylating (VNTDM), EC 1.14.13.82
   H+ + NADH + O2 + Vanillate → Formaldehyde + H2O + NAD+ + 3,4-Dihydroxybenzoate  (cytosol)
   Genes: WP_035077507.1 and WP_035077509.1

Genes: WP_035074587.1, WP_035077552.1, WP_035077485.1, WP_035077494.1, WP_035074998.1, WP_035077467.1, WP_035077464.1, WP_035077470.1, WP_099052359.1, WP_035077490.1, WP_035077507.1, WP_035077509.1